Protein translocation > chloroplast > inner envelope Sec2 post-import insertion system > component SecE2
Sorghum bicolor, MapMan bin assignment (PLAZA 5.0)

Identifier: 23.1.4.3
Parent bin: Protein translocation > chloroplast > inner envelope Sec2 post-import insertion system

Genes assigned to this bin (1):
- LOC8081030 (uncharacterized LOC8081030)
